Organism: Flavobacterium hiemivividum. Proteins placed by automatic annotation (unreviewed entries).

Sub-pathway: (R)-pantoate from 3-methyl-2-oxobutanoate
Step 1 of 2: 3-methyl-2-oxobutanoate hydroxymethyltransferase (EC 2.1.2.11). Genes: panB (E0F98_10810, A0A4V2Z156)
  (6R)-5,10-methylene-5,6,7,8-tetrahydrofolate + 3-methyl-2-oxobutanoate + H2O = 2-dehydropantoate + (6S)-5,6,7,8-tetrahydrofolate [RHEA:11824]
Step 2 of 2: 2-dehydropantoate 2-reductase (EC 1.1.1.169). Genes: E0F98_05860 (A0A4R5CYD9)
  (R)-pantoate + NADP(+) = 2-dehydropantoate + NADPH + H(+) [RHEA:16233]

Sub-pathway: beta-alanine from L-aspartate
Step 1 of 1: aspartate 1-decarboxylase (EC 4.1.1.11). Genes: panD (E0F98_03470, A0A4R5D2V4)
  L-aspartate + H(+) = beta-alanine + CO2 [RHEA:19497]

Sub-pathway: (R)-pantothenate from (R)-pantoate and beta-alanine
Step 1 of 1: pantoate--beta-alanine ligase (AMP-forming) (EC 6.3.2.1). Genes: panC (E0F98_03465, A0A4R5D0W3)
  (R)-pantoate + beta-alanine + ATP = (R)-pantothenate + AMP + diphosphate + H(+) [RHEA:10912]

Pathway: (R)-pantothenate biosynthesis (cofactor biosynthesis) in Flavobacterium hiemivividum.
